MapMan bin: RNA processing > pre-mRNA splicing > U2-type-intron-specific major spliceosome > U4/U6 small nuclear ribonucleoprotein particle (snRNP) > protein factor (NHP2L1/SNU13)
Species: Gossypium hirsutum
Database: MapMan bin assignment (PLAZA 5.0)
Identifier: 16.2.1.3.4
Parent bin: RNA processing > pre-mRNA splicing > U2-type-intron-specific major spliceosome > U4/U6 small nuclear ribonucleoprotein particle (snRNP)

Genes assigned to this bin (10):
- Gohir.A12G185000
- Gohir.D07G062300
- Gohir.D08G259600
- Gohir.D12G187950
- Gohir.A06G056600
- Gohir.D06G055000
- Gohir.A03G073300
- Gohir.A07G057500
- Gohir.D03G099800
- Gohir.A08G238900
